NAD(+) biosynthesis in Streptococcus massiliensis

Class: Cofactor biosynthesis. Proteins placed by automatic annotation (unreviewed entries).

Sub-pathway: nicotinate D-ribonucleotide from nicotinate
Step 1 of 1: nicotinate phosphoribosyltransferase (EC 6.3.4.21). Genes: NCTC13765_01112 (A0A380L095)
  5-phospho-alpha-D-ribose 1-diphosphate + nicotinate + ATP + H2O = nicotinate beta-D-ribonucleotide + ADP + phosphate + diphosphate [RHEA:36163]

Sub-pathway: deamido-NAD(+) from nicotinate D-ribonucleotide
Step 1 of 1: nicotinate-nucleotide adenylyltransferase (EC 2.7.7.18). Genes: nadD (NCTC13765_01813, A0A380L1Q3)
  nicotinate beta-D-ribonucleotide + ATP + H(+) = deamido-NAD(+) + diphosphate [RHEA:22860]

Sub-pathway: NAD(+) from deamido-NAD(+) (ammonia route)
Step 1 of 1: NAD(+) synthase (EC 6.3.1.5). Genes: nadE (NCTC13765_01113, A0A380KZR7)
  deamido-NAD(+) + NH4(+) + ATP = AMP + diphosphate + NAD(+) + H(+) [RHEA:21188]
